DTDP-L-rhamnose biosynthesis in Fluviicola taffensis DSM 16823

Class: Carbohydrate biosynthesis. Proteins placed by automatic annotation (unreviewed entries).

Member: dTDP-4-dehydrorhamnose 3,5-epimerase (EC 5.1.3.13). Genes: Fluta_2052 (F2IKD5)
  dTDP-4-dehydro-6-deoxy-alpha-D-glucose = dTDP-4-dehydro-beta-L-rhamnose [RHEA:16969]
Member: dTDP-4-dehydrorhamnose reductase (EC 1.1.1.133). Genes: Fluta_2146 (F2I9X4)
  dTDP-beta-L-rhamnose + NADP(+) = dTDP-4-dehydro-beta-L-rhamnose + NADPH + H(+) [RHEA:21796]
